Predicted complex CYB5R1-HEPACAM2
Organism: Homo sapiens
Complex Portal accession: CPX-23456

Components:
HEPACAM2 (HEPACAM family member 2, UniProt A8MVW5)
CYB5R1 (NADH-cytochrome b5 reductase 1, UniProt Q9UHQ9)

hu.MAP: huMAP3_07257.1
Evidence: machine learning method evidence used in automatic assertion (ECO:0008004)